Organism: Methylotuvimicrobium buryatense. Proteins placed by automatic annotation (unreviewed entries).

Member: dTDP-4-dehydrorhamnose 3,5-epimerase (EC 5.1.3.13). Genes: rfbC (EQU24_06920, A0A4P9UL77), rfbC (EQU24_18455, A0A4P9UR97), rfbC (EQU24_17755, A0A4P9UTF8)
  dTDP-4-dehydro-6-deoxy-alpha-D-glucose = dTDP-4-dehydro-beta-L-rhamnose [RHEA:16969]
Member: dTDP-4-dehydrorhamnose reductase (EC 1.1.1.133). Genes: EQU24_06930 (A0A4P9ULA9)
  dTDP-beta-L-rhamnose + NADP(+) = dTDP-4-dehydro-beta-L-rhamnose + NADPH + H(+) [RHEA:21796]

Pathway: dTDP-L-rhamnose biosynthesis (carbohydrate biosynthesis) in Methylotuvimicrobium buryatense.
